Alanine, aspartate and glutamate metabolism in unclassified Bacteroides (metagenomic species pangenome msp_0118)
Subsystem of Gut microbiome atlas model msp_0118, a genome-scale metabolic model of unclassified Bacteroides (metagenomic species pangenome msp_0118). It holds 19 reactions.
The model file names no subsystems; reactions are grouped by the subsystem or pathway that their identifiers have in BiGG, VMH, KEGG or MetaCyc, so a group may be only a fragment of its pathway.

1. 2-Oxoglutaramate amidohydrolase (rxn00200), EC 3.5.1.3
   H2O + 2-Oxoglutaramate → NH3 + 2-Oxoglutarate  (cytosol)

2. L-Glutamate:NADP+ oxidoreductase (transaminating) (rxn00085), EC 1.4.1.13
   NADPH + 2-Oxoglutarate + L-Glutamine + H+ → NADP + 2 L-Glutamate  (cytosol)

3. L-Glutamate:ammonia ligase (ADP-forming) (rxn00187), EC 6.3.1.2
   ATP + NH3 + L-Glutamate → ADP + Phosphate + L-Glutamine + H+  (cytosol)

4. L-Glutamine amidohydrolase (rxn00189), EC 3.5.1.2, 3.5.1.38, 6.3.5.5
   H2O + L-Glutamine → NH3 + L-Glutamate  (cytosol)

5. L-Glutamate 1-carboxy-lyase (rxn00194), EC 4.1.1.15, 4.1.1.19
   L-Glutamate + H+ → CO2 + GABA  (cytosol)

6. 4-Aminobutanoate:2-oxoglutarate aminotransferase (rxn01204), EC 2.6.1.19
   2-Oxoglutarate + GABA ⇌ L-Glutamate + 4-Oxobutanoate  (cytosol)

7. L-Aspartate:2-oxoglutarate aminotransferase (rxn00260), EC 2.6.1.1
   2-Oxoglutarate + L-Aspartate ⇌ L-Glutamate + Oxaloacetate  (cytosol)

8. L-aspartate:L-glutamine amido-ligase (AMP-forming) (rxn00416), EC 6.3.5.4
   H2O + ATP + L-Aspartate + L-Glutamine → PPi + AMP + L-Glutamate + L-Asparagine  (cytosol)

9. L-Asparagine amidohydrolase (rxn00342), EC 3.5.1.1, 3.5.1.38
   H2O + L-Asparagine → NH3 + L-Aspartate  (cytosol)

10. L-Aspartic acid:oxygen oxidoreductase (deaminating) (rxn00262), EC 1.4.3.2, 1.4.3.16
   H2O + O2 + L-Aspartate → NH3 + H2O2 + Oxaloacetate  (cytosol)

11. L-Aspartate 4-carboxy-lyase (rxn00279), EC 4.1.1.12
   L-Aspartate + H+ → CO2 + L-Alanine  (cytosol)

12. L-Aspartate:ammonia ligase (AMP-forming) (rxn00340), EC 6.3.1.1
   ATP + NH3 + L-Aspartate → PPi + AMP + L-Asparagine  (cytosol)

13. L-Aspartate ammonia-lyase (rxn00347), EC 3.5.1.38, 4.3.1.1
   L-Aspartate → NH3 + Fumarate  (cytosol)

14. L-Citrulline:L-aspartate ligase (AMP-forming) (rxn01434), EC 6.3.4.5
   ATP + L-Aspartate + Citrulline ⇌ PPi + AMP + L-Argininosuccinate  (cytosol)

15. N-(L-Argininosuccinate) arginie-lyase (rxn00802), EC 4.3.2.1
   L-Argininosuccinate → L-Arginine + Fumarate  (cytosol)

16. L-Glutamine:D-fructose-6-phosphate aminotransferase (hexose (rxn00555), EC 2.6.1.16
   L-Glutamine + D-fructose-6-phosphate → L-Glutamate + D-Glucosamine phosphate  (cytosol)

17. L-Glutamate:NADP+ oxidoreductase (deaminating) (rxn00184), EC 1.4.1.3, 1.4.1.4
   NADPH + NH3 + 2-Oxoglutarate + H+ → H2O + NADP + L-Glutamate  (cytosol)

18. 2-Oxosuccinamate amidohydrolase (rxn00254), EC 3.5.1.3
   H2O + 2-Oxosuccinamate → NH3 + Oxaloacetate  (cytosol)

19. L-Alanine:NAD+ oxidoreductase (deaminating) (rxn00278), EC 1.4.1.1
   NADH + NH3 + Pyruvate + H+ → H2O + NAD + L-Alanine  (cytosol)